A KEGG organism pathway
Organism: Lolium rigidum (rigid ryegrass) (Eukaryotes > Plants > Monocots > Grass family)
Derived from the reference map by orthology, which does not show that the pathway is active here.

[Interactions and regulation (reference wiring, genes placed by orthology)]
  124654288 [RAB5A] group (124654288 [RAB5A], 124695685 [RAB5A], 124701449 [RAB5A], 124703808 [RAB5A], 124703876 [RAB5A]) binds 124691677 [VPS8] group (124691677 [VPS8], 124669432 [VPS11], 124666250 [VPS16], 124688504 [VPS18], 124688630 [VPS18]).
  S-Adenosyl-L-methionine activates 124708897 [DNMT3].
  124708897 [DNMT3] indirectly inhibits 124683679 [DUSP2S] group (124683679 [DUSP2S], 124683787 [DUSP2S], 124684177 [DUSP2S], 124693007 [DUSP2S]).
  124660115 [PQLC2]/124669142 [PQLC2] changes state to L-Arginine.
  124669432 [VPS11] group (124669432 [VPS11], 124666250 [VPS16], 124688504 [VPS18], 124688630 [VPS18], 124704088 [VPS39], 124704095 [VPS39], 124669845 [VPS41]) binds 124660710 [RAB7A].

[Genes]
  124677363: cytochrome b-c1 complex subunit Rieske, mitochondrial [K00411; EC 7.1.1.8]
  124653064: triacylglycerol lipase 1 [K01052; EC 3.1.1.13]
  124673848: arginase 1, mitochondrial-like isoform X1 [K01476; EC 3.5.3.1]
  124677651: arginase 1, mitochondrial [K01476; EC 3.5.3.1]
  124649304: ornithine decarboxylase-like [K01581; EC 4.1.1.17]
  124701443: mitogen-activated protein kinase kinase 1 isoform X1 [K04368; EC 2.7.12.2]
  124649883: rac-like GTP-binding protein 2 [K04392]
  124683679: protein-tyrosine-phosphatase IBR5-like [K04459; EC 3.1.3.16, 3.1.3.48]
  124683787: protein-tyrosine-phosphatase IBR5-like [K04459; EC 3.1.3.16, 3.1.3.48]
  124684177: protein-tyrosine-phosphatase IBR5-like [K04459; EC 3.1.3.16, 3.1.3.48]
  124693007: protein-tyrosine-phosphatase IBR5-like [K04459; EC 3.1.3.16, 3.1.3.48]
  124677418: sphingosine kinase 1-like [K04718; EC 2.7.1.91]
  124678016: sphingosine kinase 1-like [K04718; EC 2.7.1.91]
  124704180: P-type Ca2+ transporter type 2A [K05853; EC 7.2.2.10]
  124654288: ras-related protein Rab5A [K07887]
  124695685: ras-related protein RABF1-like [K07887]
  124701449: ras-related protein RABF1-like [K07887]
  124703808: ras-related protein Rab5A-like [K07887]
  124703876: ras-related protein Rab5A-like [K07887]
  124660710: ras-related protein Rab7-like [K07897; EC 3.6.5.2]
  124659257: calreticulin-3-like [K08057]
  124659485: calreticulin-3-like [K08057]
  124680302: calreticulin-like [K08057]
  124708897: PWWP domain-containing protein 1-like isoform X1 [K17398; EC 2.1.1.37]
  124691677: vacuolar protein sorting-associated protein 8 [K20178]
  124669432: vacuolar protein sorting-associated protein 11 [K20179]
  124666250: vacuolar protein sorting-associated protein 16 [K20180]
  124688504: vacuolar sorting protein 18-like [K20181]
  124688630: vacuolar sorting protein 18-like [K20181]
  124704088: vacuolar sorting protein 39-like [K20183]
  124704095: vacuolar sorting protein 39-like [K20183]
  124669845: vacuolar protein sorting-associated protein 41 [K20184]
  124660115: lysosomal amino acid transporter 1 homolog [K23678]
  124669142: lysosomal amino acid transporter 1 homolog [K23678]
  124684400: ALA-interacting subunit 3-like [K26935]
  124694475: ALA-interacting subunit 3-like [K26935]
  124701259: ALA-interacting subunit 5-like [K26935]
  124704738: ALA-interacting subunit 5-like [K26935]

Name of this pathway: Efferocytosis - Lolium rigidum (rigid ryegrass)
KEGG pathway lrd04148
Class: Cellular Processes > Transport and catabolism
